Pathway: Wolman disease pathway
Species: Pan paniscus
Database: Rat Genome Database Pathway Ontology annotations
Description: A severe form of lipid storage disease in infants caused by deficiency of acid lipase.
Identifier: PW:0001586
Synonyms: Acid esterase deficiency pathway; Acid lipase deficiency pathway; Wolman's disease pathway; Wolman's or triglyceride storage type III disease pathway; Wolman xanthomatosis pathway; Xanthomatosis, familial pathway
Parent terms: is a cholesterol ester storage disease pathway
Evidence codes: ISO sequence orthology

Genes annotated directly: ISO from SMPDB (22):
- ACAT2 (acetyl-CoA acetyltransferase 2)
- CYP51A1 (cytochrome P450 family 51 subfamily A member 1)
- DHCR24 (24-dehydrocholesterol reductase)
- EBP (EBP cholestenol delta-isomerase)
- FDFT1 (farnesyl-diphosphate farnesyltransferase 1)
- FDPS (farnesyl diphosphate synthase)
- GGPS1 (geranylgeranyl diphosphate synthase 1)
- HMGCR (3-hydroxy-3-methylglutaryl-CoA reductase)
- HMGCS1 (3-hydroxy-3-methylglutaryl-CoA synthase 1)
- HSD17B7 (hydroxysteroid 17-beta dehydrogenase 7)
- IDI1 (isopentenyl-diphosphate delta isomerase 1)
- LIPA (lipase A, lysosomal acid type)
- LSS (lanosterol synthase)
- MSMO1 (methylsterol monooxygenase 1)
- MVD (mevalonate diphosphate decarboxylase)
- MVK (mevalonate kinase)
- NSDHL (NAD(P) dependent 3-beta-hydroxysteroid dehydrogenase NSDHL)
- PMVK (phosphomevalonate kinase)
- SC5D (sterol-C5-desaturase)
- SOAT1 (sterol O-acyltransferase 1)
- SQLE (squalene epoxidase)
- TM7SF2 (transmembrane 7 superfamily member 2)
